L-homocysteine biosynthesis in Desulfonispora thiosulfatigenes DSM 11270

Class: Amino-acid biosynthesis. Proteins placed by automatic annotation (unreviewed entries).

Sub-pathway: L-homocysteine from S-adenosyl-L-homocysteine
Step 1 of 1: adenosylhomocysteinase (EC 3.13.2.1). Genes: SAMN00017405_0237 (A0A1W1VMR0)
  S-adenosyl-L-homocysteine + H2O = L-homocysteine + adenosine [RHEA:21708]
